Regulon: M569_03183 targets
Species: Genlisea aurea
Database: PlantRegMap
Method: promoter scan with the factor's binding motif, no further support

Genes with the motif in their promoter (216):
M569_00131, M569_00153, M569_00262, M569_00303, M569_00476, M569_00630, M569_00665, M569_00681, M569_00803, M569_00836, M569_01074, M569_01094, M569_01161, M569_01180, M569_01483, M569_01500, M569_01531, M569_01650, M569_01656, M569_01729, M569_01756, M569_01802, M569_01903, M569_01904, M569_01906,
M569_01918, M569_02003, M569_02081, M569_02179, M569_02305, M569_02314, M569_02369, M569_02372, M569_02560, M569_02561, M569_02691, M569_02899, M569_02939, M569_02947, M569_02950, M569_03062, M569_03063, M569_03076, M569_03272, M569_03302, M569_03305, M569_03328, M569_03423, M569_03450, M569_03474,
M569_03641, M569_03768, M569_03771, M569_03901, M569_03920, M569_04040, M569_04507, M569_04610, M569_04708, M569_04754, M569_04865, M569_04866, M569_04930, M569_04952, M569_05000, M569_05207, M569_05239, M569_05242, M569_05293, M569_05317, M569_05348, M569_05350, M569_05392, M569_05481, M569_05482,
M569_05561, M569_05612, M569_05645, M569_05672, M569_05673, M569_05782, M569_05825, M569_05831, M569_06133, M569_06189, M569_06394, M569_06530, M569_06532, M569_06540, M569_06543, M569_06557, M569_06603, M569_06618, M569_06629, M569_06672, M569_06906, M569_06912, M569_07038, M569_07080, M569_07149,
M569_07151, M569_07276, M569_07362, M569_07383, M569_07514, M569_07616, M569_07666, M569_07692, M569_07728, M569_07751, M569_07789, M569_07835, M569_07836, M569_07837, M569_08063, M569_08163, M569_08197, M569_08212, M569_08268, M569_08270, M569_08295, M569_08554, M569_08624, M569_08628, M569_08705,
M569_08834, M569_09128, M569_09130, M569_09233, M569_09373, M569_09423, M569_09548, M569_09694, M569_09695, M569_09967, M569_10148, M569_10453, M569_11092, M569_11147, M569_11285, M569_11313, M569_11318, M569_11320, M569_11347, M569_11349, M569_11430, M569_11452, M569_11484, M569_11488, M569_11510,
M569_11530, M569_11646, M569_11816, M569_11817, M569_11887, M569_11926, M569_12048, M569_12182, M569_12184, M569_12225, M569_12294, M569_12313, M569_12394, M569_12532, M569_12546, M569_12555, M569_12575, M569_12579, M569_12625, M569_12714, M569_12757, M569_12759, M569_12850, M569_12944, M569_12985,
M569_12988, M569_13360, M569_13415, M569_13483, M569_13602, M569_13656, M569_13703, M569_13820, M569_13873, M569_14147, M569_14259, M569_14603, M569_14629, M569_14678, M569_14818, M569_14897, M569_14970, M569_15009, M569_15103, M569_15130, M569_15248, M569_15521, M569_15527, M569_15543, M569_15615,
M569_15842, M569_15876, M569_15893, M569_16167, M569_16407, M569_16618, M569_16799, M569_16805, M569_16826, M569_16956, M569_17130, M569_17140, M569_17210, M569_17316, M569_17570, M569_17629
